Pathway: Anthocyanin biosynthesis - Miscanthus floridulus
KEGG pathway mflo00942
Organism: Miscanthus floridulus (Eukaryotes > Plants > Monocots > Grass family)
Projected from a reference pathway through KEGG orthologs, so not all of it need apply to this organism.
Class: Metabolism > Biosynthesis of other secondary metabolites

Reactions
Pelargonidin => Pelargonidin 3-O-glucoside. Pelargonidin + UDP-glucose <=> Pelargonidin 3-O-glucoside + UDP (R06534, EC 2.4.1.115). Catalysed by anthocyanidin 3-O-glucosyltransferase: 136522343, 136522986, 136524488, 136526772, 136528746, 136547155, 136547162.
Cyanidin => Cyanidin 3-O-glucoside. Cyanidin + UDP-glucose <=> Cyanidin 3-O-glucoside + UDP (R06535, EC 2.4.1.115). Catalysed by anthocyanidin 3-O-glucosyltransferase: 136522343, 136522986, 136524488, 136526772, 136528746, 136547155, 136547162.
Delphinidin => Delphinidin 3-O-glucoside. Delphinidin + UDP-glucose <=> Delphinidin 3-O-glucoside + UDP (R06536, EC 2.4.1.115). Catalysed by anthocyanidin 3-O-glucosyltransferase: 136522343, 136522986, 136524488, 136526772, 136528746, 136547155, 136547162.
